Organism: Rattus norvegicus (translated from human by orthology)
Evidence: text mining, prediction, high-throughput screens or automatic expansion of pathway diagrams; not curated as such by hand

Text-mined or predicted regulation:
- Phosphorylation at Ser285 by Prkdc [KEA; PMID 17570479]

Target: Aqp4
Identifier: P47863
Protein name: Aquaporin-4